Organism: Acidiluteibacter ferrifornacis. Proteins placed by automatic annotation (unreviewed entries).

Other members. Genes: fahA (GQN54_10965, A0A6N9NQE8)

Pathway: L-phenylalanine degradation (amino-acid degradation) in Acidiluteibacter ferrifornacis.
